Organism: Rufibacter ruber. Proteins placed by automatic annotation (unreviewed entries).

Member: glutathione gamma-glutamate hydrolase (EC 3.4.19.13); gamma-glutamyltransferase (EC 2.3.2.2). Genes: FHS90_000340 (A0A839GDN7)
  glutathione + H2O = L-cysteinylglycine + L-glutamate [RHEA:28807]
  an S-substituted glutathione + H2O = an S-substituted L-cysteinylglycine + L-glutamate [RHEA:59468]
  an N-terminal (5-L-glutamyl)-[peptide] + an alpha-amino acid = 5-L-glutamyl amino acid + an N-terminal L-alpha-aminoacyl-[peptide] [RHEA:23904]
Member: glutathione gamma-glutamate hydrolase (EC 3.4.19.13); gamma-glutamyltransferase (EC 2.3.2.2). Genes: FHS90_001904 (A0A839GHR5), FHS90_000963 (A0A839GHS7)
  an S-substituted glutathione + H2O = an S-substituted L-cysteinylglycine + L-glutamate [RHEA:59468]
  an N-terminal (5-L-glutamyl)-[peptide] + an alpha-amino acid = 5-L-glutamyl amino acid + an N-terminal L-alpha-aminoacyl-[peptide] [RHEA:23904]
  glutathione + H2O = L-cysteinylglycine + L-glutamate [RHEA:28807]

Pathway: glutathione metabolism (sulfur metabolism) in Rufibacter ruber.
